TNF signaling pathway - Phyllostomus discolor (pale spear-nosed bat)
KEGG pathway pdic04668
Organism: Phyllostomus discolor (pale spear-nosed bat) (Eukaryotes > Animals > Mammals > Chiroptera)
Genes are placed on KEGG's reference pathway by orthology. The organism may not use every step.
Class: Environmental Information Processing > Signal transduction

Tumor necrosis factor (TNF), as a critical cytokine, can induce a wide range of intracellular signal pathways including apoptosis and cell survival as well as inflammation and immunity. Activated TNF is assembled to a homotrimer and binds to its receptors (TNFR1, TNFR2) resulting in the trimerization of TNFR1 or TNFR2. TNFR1 is expressed by nearly all cells and is the major receptor for TNF (also called TNF-alpha). In contrast, TNFR2 is expressed in limited cells such as CD4 and CD8 T lymphocytes, endothelial cells, microglia, oligodendrocytes, neuron subtypes, cardiac myocytes, thymocytes and human mesenchymal stem cells. It is the receptor for both TNF and LTA (also called TNF-beta). Upon binding of the ligand, TNFR mediates the association of some adaptor proteins such as TRADD or TRAF2, which in turn initiate recruitment of signal transducers. TNFR1 signaling induces activation of many genes, primarily controlled by two distinct pathways, NF-kappa B pathway and the MAPK cascade, or apoptosis and necroptosis. TNFR2 signaling activates NF-kappa B pathway including PI3K-dependent NF-kappa B pathway and JNK pathway leading to survival.

Interactions and regulation (reference wiring, genes placed by orthology)
- Key: -> activation, -| inhibition, => induced expression, =| repressed expression, --- binding, -+- dissociation, ..> indirect effect, -/- lost interaction, ... state change.
- TNF -> TNFRSF1A
- TNFRSF1A -> TRADD
- TNFRSF1A -+- BAG4
- TRAF2/TRAF5 -> MAP3K7; MAP3K14; BIRC2/BIRC3
- BIRC2/BIRC3 ubiquitinates RIPK1
- RIPK1 -> IKBKG
- MAP3K7 phosphorylates MAP2K4/MAP2K7, MAP2K3/MAP2K6 and IKBKB
- MAP2K3/MAP2K6 phosphorylates MAPK12 group (MAPK12, MAPK11, MAPK14, MAPK13)
- MAPK12 group -> CEBPB
- MAPK12 group ..> RPS6KA5/RPS6KA4
- RPS6KA5/RPS6KA4 -> CREB1 group (CREB1, CREB3, CREB3L4, CREB3L3, CREB3L1, CREB3L2, ATF2, ATF4, CREB5, ATF6B)
- MAP2K4/MAP2K7 phosphorylates MAPK9/MAPK8/MAPK10
- MAPK9/MAPK8/MAPK10 ..> JUN/FOS
- MAPK9/MAPK8/MAPK10 -> ITCH (phosphorylation)
- ITCH -| CFLAR
- CFLAR -| CASP8/CASP10
- CASP8/CASP10 -> CASP7; CASP3
- IKBKB phosphorylates NFKBIA
- NFKBIA -+- RELA/NFKB1
- RELA/NFKB1 => CFLAR
- MAP3K14 phosphorylates CHUK
- MAP3K5 -> MAP2K4/MAP2K7
- MAP3K8 -> MAP2K4/MAP2K7
- MAP3K8 phosphorylates MAP2K1
- MAP2K1 phosphorylates MAPK1/MAPK3
- MAPK1/MAPK3 ..> RPS6KA5/RPS6KA4
- ADAM17 --- RHBDF1/RHBDF2
- RHBDF1/RHBDF2 --- FRMD8
- RIPK1 --- RIPK3
- RIPK3 phosphorylates MLKL
- MLKL -> PGAM5
- RIPK1 -> FADD (phosphorylation)
- FADD -> CASP8/CASP10
- PGAM5 -> DNM1L (dephosphorylation)
- TNF/LTA -> TNFRSF1B
- TNFRSF1B -> TRAF2; DAB2IP
- TNFRSF1B -> IRF1 (indirect effect)
- TRAF2 -> PIK3CD group (PIK3CD, PIK3CA, PIK3CB, PIK3R3, PIK3R2, PIK3R1); MAP3K14; BIRC2/BIRC3
- MAP3K14 phosphorylates IKBKG/IKBKB/CHUK
- IKBKG/IKBKB/CHUK phosphorylates NFKBIA
- PIK3CD group ..> AKT2/AKT3/AKT1 (phosphorylation)
- BIRC2/BIRC3 -> RIPK1
- RIPK1 -> MAP2K3
- MAP2K3 phosphorylates MAPK12 group
- DAB2IP ..> MAPK9/MAPK8/MAPK10
- MAPK9/MAPK8/MAPK10 phosphorylates JUN
- IRF1 => IFNB1

Genes
- TNF (114495334): tumor necrosis factor isoform X1 [K03156]
- TNFRSF1A (114514124): tumor necrosis factor receptor superfamily member 1A [K03158]
- BAG4 (114508490): BAG family molecular chaperone regulator 4 [K09558]
- ADAM17 (114499294): disintegrin and metalloproteinase domain-containing protein 17 isoform X1 [K06059; EC 3.4.24.86]
- RHBDF1 (114500258): inactive rhomboid protein 1 isoform X3 [K27588]
- RHBDF2 (114504161): inactive rhomboid protein 2 [K27588]
- FRMD8 (114499402): FERM domain-containing protein 8 [K23972]
- TRADD (114488446): tumor necrosis factor receptor type 1-associated DEATH domain protein isoform X1 [K03171]
- TRAF2 (114504307): TNF receptor-associated factor 2 [K03173; EC 2.3.2.27]
- TRAF5 (114511917): TNF receptor-associated factor 5 isoform X2 [K09849]
- RIPK1 (114497608): receptor-interacting serine/threonine-protein kinase 1 isoform X1 [K02861; EC 2.7.11.1]
- BIRC2 (114498544): baculoviral IAP repeat-containing protein 2 [K16060]
- BIRC3 (114500581): baculoviral IAP repeat-containing protein 3 [K16060]
- MAP3K7 (114493958): mitogen-activated protein kinase kinase kinase 7 isoform X1 [K04427; EC 2.7.11.25]
- TAB1 (114513395): TGF-beta-activated kinase 1 and MAP3K7-binding protein 1 isoform X2 [K04403]
- TAB2 (114495234): TGF-beta-activated kinase 1 and MAP3K7-binding protein 2 isoform X2 [K04404]
- TAB3 (114504707): TGF-beta-activated kinase 1 and MAP3K7-binding protein 3 isoform X2 [K12793]
- MAP2K4 (114514974): dual specificity mitogen-activated protein kinase kinase 4 isoform X1 [K04430; EC 2.7.12.2]
- MAP2K7 (114515070): dual specificity mitogen-activated protein kinase kinase 7 isoform X1 [K04431; EC 2.7.12.2]
- MAPK9 (114509631): mitogen-activated protein kinase 9 isoform X2 [K04440; EC 2.7.11.24]
- MAPK8 (114496029): mitogen-activated protein kinase 8 [K04440; EC 2.7.11.24]
- MAPK10 (114492422): mitogen-activated protein kinase 10 isoform X1 [K04440; EC 2.7.11.24]
- JUN (114496428): transcription factor AP-1 [K04448]
- FOS (114493153): proto-oncogene c-Fos [K04379]
- ITCH (114506905): E3 ubiquitin-protein ligase Itchy homolog isoform X1 [K05632; EC 2.3.2.26]
- CFLAR (114494605): CASP8 and FADD-like apoptosis regulator isoform X1 [K04724]
- MAP2K3 (114515272): dual specificity mitogen-activated protein kinase kinase 3 [K04432; EC 2.7.12.2]
- MAP2K6 (114503069): dual specificity mitogen-activated protein kinase kinase 6 isoform X2 [K04433; EC 2.7.12.2]
- MAPK12 (114513098): mitogen-activated protein kinase 12 [K04441; EC 2.7.11.24]
- MAPK11 (114513304): mitogen-activated protein kinase 11 isoform X2 [K04441; EC 2.7.11.24]
- MAPK14 (114493876): mitogen-activated protein kinase 14 isoform X1 [K04441; EC 2.7.11.24]
- MAPK13 (114493878): mitogen-activated protein kinase 13 isoform X2 [K04441; EC 2.7.11.24]
- CEBPB (114506835): CCAAT/enhancer-binding protein beta [K10048]
- MAP3K5 (114494013): mitogen-activated protein kinase kinase kinase 5 isoform X2 [K04426; EC 2.7.11.25]
- MAP3K14 (114502860): mitogen-activated protein kinase kinase kinase 14 [K04466; EC 2.7.11.25]
- IKBKG (114504586): NF-kappa-B essential modulator isoform X1 [K07210]
- IKBKB (114508493): inhibitor of nuclear factor kappa-B kinase subunit beta isoform X1 [K07209; EC 2.7.11.10]
- CHUK (114496345): inhibitor of nuclear factor kappa-B kinase subunit alpha isoform X1 [K04467; EC 2.7.11.10]
- NFKBIA (114492937): NF-kappa-B inhibitor alpha [K04734]
- RELA (114499888): transcription factor p65 [K04735]
- NFKB1 (114492465): nuclear factor NF-kappa-B p105 subunit isoform X3 [K02580]
- MAP3K8 (114491904): mitogen-activated protein kinase kinase kinase 8 isoform X2 [K04415; EC 2.7.11.25]
- MAP2K1 (114491735): dual specificity mitogen-activated protein kinase kinase 1 isoform X1 [K04368; EC 2.7.12.2]
- MAPK1 (114510156): mitogen-activated protein kinase 1 [K04371; EC 2.7.11.24]
- MAPK3 (114496946): mitogen-activated protein kinase 3 [K04371; EC 2.7.11.24]
- RPS6KA5 (114493110): ribosomal protein S6 kinase alpha-5 isoform X1 [K04445; EC 2.7.11.1]
- RPS6KA4 (114499985): ribosomal protein S6 kinase alpha-4 isoform X1 [K16510; EC 2.7.11.1]
- CREB1 (114495167): cyclic AMP-responsive element-binding protein 1 isoform X1 [K05870]
- CREB3 (114509629): cyclic AMP-responsive element-binding protein 3 isoform X3 [K09048]
- CREB3L4 (114488748): cyclic AMP-responsive element-binding protein 3-like protein 4 [K09048]
- CREB3L3 (114503508): cyclic AMP-responsive element-binding protein 3-like protein 3 isoform X1 [K09048]
- CREB3L1 (114499717): cyclic AMP-responsive element-binding protein 3-like protein 1 isoform X2 [K09048]
- CREB3L2 (114508155): cyclic AMP-responsive element-binding protein 3-like protein 2 isoform X1 [K09048]
- ATF2 (114495679): cyclic AMP-dependent transcription factor ATF-2 isoform X1 [K04450]
- ATF4 (114512782): cyclic AMP-dependent transcription factor ATF-4 [K04374]
- CREB5 (114508223): cyclic AMP-responsive element-binding protein 5 isoform X2 [K09047]
- ATF6B (114495166): cyclic AMP-dependent transcription factor ATF-6 beta isoform X2 [K09049]
- RIPK3 (114492079): receptor-interacting serine/threonine-protein kinase 3 isoform X1 [K08847; EC 2.7.11.1]
- FADD (114489990): FAS-associated death domain protein [K02373]
- CASP8 (114494575): caspase-8 isoform X1 [K04398; EC 3.4.22.61]
- CASP10 (114494329): caspase-10 isoform X2 [K04400; EC 3.4.22.63]
- CASP7 (114497398): caspase-7 isoform X1 [K04397; EC 3.4.22.60]
- CASP3 (114508735): caspase-3 [K02187; EC 3.4.22.56]
- MLKL (114488245): mixed lineage kinase domain-like protein [K08849; EC 2.7.11.1]
- PGAM5 (114489738): serine/threonine-protein phosphatase PGAM5, mitochondrial isoform X1 [K15637; EC 3.1.3.16]
- DNM1L (114513423): dynamin-1-like protein isoform X8 [K17065; EC 3.6.5.5]
- CYLD (114488139): ubiquitin carboxyl-terminal hydrolase CYLD isoform X1 [K08601; EC 3.4.19.12]
- XIAP (114504538): E3 ubiquitin-protein ligase XIAP [K04725; EC 2.3.2.27]
- 114503562: C-C motif chemokine 2 [K14624]
- CCL5 (114504281): C-C motif chemokine 5 [K12499]
- CCL20 (114494162): C-C motif chemokine 20 isoform X1 [K14625]
- 114491878: C-X-C motif chemokine 1/2/3 [K05505]
- 114491880: C-X-C motif chemokine 1/2/3 [K05505]
- 114492883: C-X-C motif chemokine 1/2/3 [K05505]
- CXCL6 (114491877): C-X-C motif chemokine 6 [K05506]
- CXCL10 (118499832): C-X-C motif chemokine 10 isoform X1 [K12671]
- 114496089: C-X-C motif chemokine 10 [K12671]
- CX3CL1 (114488298): fractalkine [K05508]
- CSF1 (114489238): macrophage colony-stimulating factor 1 isoform X1 [K05453]
- CSF2 (114510130): granulocyte-macrophage colony-stimulating factor [K05427]
- FAS (114497076): tumor necrosis factor receptor superfamily member 6 [K04390]
- IL18R1 (114499754): interleukin-18 receptor 1 isoform X1 [K05173]
- JAG1 (114506205): LOW QUALITY PROTEIN: protein jagged-1 [K06052]
- IL1B (114500536): interleukin-1 beta isoform X2 [K04519]
- IL6 (114508090): interleukin-6 isoform X1 [K05405]
- IL15 (114503576): interleukin-15 [K05433]
- LIF (114510082): leukemia inhibitory factor [K05419]
- LTA (114494459): lymphotoxin-alpha [K05468]
- BCL3 (114511322): B-cell lymphoma 3 protein [K09258]
- SOCS3 (114503090): suppressor of cytokine signaling 3 [K04696]
- TNFAIP3 (114495444): tumor necrosis factor alpha-induced protein 3 isoform X1 [K11859; EC 3.4.19.12]
- 114510145: tumor necrosis factor alpha-induced protein 3-like [K11859; EC 3.4.19.12]
- TRAF1 (114507728): TNF receptor-associated factor 1 [K03172]
- JUNB (114504021): transcription factor jun-B [K09028]
- 114499511: LOW QUALITY PROTEIN: stromelysin-1-like [K01394; EC 3.4.24.17]
- 114500132: stromelysin-1-like [K01394; EC 3.4.24.17]
- MMP9 (114506744): matrix metalloproteinase-9 [K01403; EC 3.4.24.35]
- MMP14 (114491682): matrix metalloproteinase-14 [K07763; EC 3.4.24.80]
- EDN1 (114497679): endothelin-1 [K16366]
- VEGFD (114505353): vascular endothelial growth factor D isoform X1 [K05449]
- VEGFC (114508695): vascular endothelial growth factor C isoform X2 [K05449]
- NOD2 (114488239): nucleotide-binding oligomerization domain-containing protein 2 [K10165]
- ICAM1 (114503655): intercellular adhesion molecule 1 [K06490]
- SELE (114512038): E-selectin [K06494]
- VCAM1 (114488990): vascular cell adhesion protein 1 isoform X1 [K06527]
- PTGS2 (114511915): prostaglandin G/H synthase 2 [K11987; EC 1.14.99.1]
- TNFRSF1B (114497620): tumor necrosis factor receptor superfamily member 1B [K05141]
- TRAF3 (114492329): TNF receptor-associated factor 3 isoform X1 [K03174]
- PIK3CD (114497407): phosphatidylinositol 4,5-bisphosphate 3-kinase catalytic subunit delta isoform isoform X1 [K00922; EC 2.7.1.153]
- PIK3CA (114490993): LOW QUALITY PROTEIN: phosphatidylinositol 4,5-bisphosphate 3-kinase catalytic subunit alpha isoform [K00922; EC 2.7.1.153]
- PIK3CB (114501452): phosphatidylinositol 4,5-bisphosphate 3-kinase catalytic subunit beta isoform isoform X1 [K00922; EC 2.7.1.153]
- PIK3R3 (114496100): phosphatidylinositol 3-kinase regulatory subunit gamma isoform X1 [K02649]
- PIK3R2 (114502559): phosphatidylinositol 3-kinase regulatory subunit beta [K02649]
- PIK3R1 (114501063): phosphatidylinositol 3-kinase regulatory subunit alpha isoform X1 [K02649]
- AKT2 (114510957): RAC-beta serine/threonine-protein kinase [K04456; EC 2.7.11.1]
- AKT3 (114512350): RAC-gamma serine/threonine-protein kinase [K04456; EC 2.7.11.1]
- AKT1 (114492688): RAC-alpha serine/threonine-protein kinase [K04456; EC 2.7.11.1]
- DAB2IP (114493992): disabled homolog 2-interacting protein isoform X1 [K19901]
- IRF1 (114509500): interferon regulatory factor 1 isoform X1 [K09444]
- IFNB1 (114512515): interferon beta [K05415]

Related pathways
- MAPK signaling pathway; NF-kappa B signaling pathway; Ubiquitin mediated proteolysis; PI3K-Akt signaling pathway; Apoptosis
